MapMan bin: Chromatin organisation > nucleosome remodeling > SWI/SNF chromatin remodeling complexes
Species: Lupinus albus
Database: MapMan bin assignment (PLAZA 5.0)
Identifier: 12.4.1
Parent bin: Chromatin organisation > nucleosome remodeling
Child terms with annotated genes: Chromatin organisation > nucleosome remodeling > SWI/SNF chromatin remodeling complexes > core modules (20); Chromatin organisation > nucleosome remodeling > SWI/SNF chromatin remodeling complexes > BAF-type modules (11); Chromatin organisation > nucleosome remodeling > SWI/SNF chromatin remodeling complexes > plant-specific components (19)

Chromatin organisation > nucleosome remodeling > SWI/SNF chromatin remodeling complexes > core modules (20):
- Lalb_Chr01g0002611
- Lalb_Chr01g0002621
- Lalb_Chr02g0144671
- Lalb_Chr02g0157701
- Lalb_Chr03g0025761
- Lalb_Chr06g0174291
- Lalb_Chr08g0241261
- Lalb_Chr10g0096851
- Lalb_Chr11g0061371
- Lalb_Chr11g0066081
- Lalb_Chr11g0069411
- Lalb_Chr11g0069601
- Lalb_Chr12g0196421
- Lalb_Chr12g0200491
- Lalb_Chr13g0297291
- Lalb_Chr13g0303901
- Lalb_Chr17g0339481
- Lalb_Chr22g0360421
- Lalb_Chr23g0265411
- Lalb_Chr25g0282981

Chromatin organisation > nucleosome remodeling > SWI/SNF chromatin remodeling complexes > BAF-type modules (11):
Lalb_Chr03g0037841, Lalb_Chr06g0168171, Lalb_Chr08g0246471, Lalb_Chr17g0348511, Lalb_Chr18g0044001, Lalb_Chr18g0050301, Lalb_Chr18g0056901, Lalb_Chr19g0140101, Lalb_Chr20g0119181, Lalb_Chr21g0311081, Lalb_Chr23g0265711

Chromatin organisation > nucleosome remodeling > SWI/SNF chromatin remodeling complexes > plant-specific components (19):
- Lalb_Chr01g0010231
- Lalb_Chr01g0020841
- Lalb_Chr01g0022361
- Lalb_Chr03g0036201
- Lalb_Chr03g0041761
- Lalb_Chr03g0041771
- Lalb_Chr05g0214411
- Lalb_Chr05g0221221
- Lalb_Chr07g0178281
- Lalb_Chr08g0243861
- Lalb_Chr09g0330011
- Lalb_Chr11g0063901
- Lalb_Chr12g0197101
- Lalb_Chr12g0209701
- Lalb_Chr13g0302231
- Lalb_Chr13g0302921
- Lalb_Chr15g0089741
- Lalb_Chr18g0059521
- Lalb_Chr23g0268871
